Carbon fixation pathways in prokaryotes - Lactobacillus helveticus CNRZ32
KEGG pathway lhv00720
Organism: Lactobacillus helveticus CNRZ32 (Prokaryotes > Bacteria > Bacilli > Lactobacillus)
The steps and any description are KEGG's general ones. This genome's genes are matched to them by orthology.
Class: Metabolism > Energy metabolism

Carbon fixation is an important pathway for autotrophs living in various environments. Plants and cyanobacteria fix CO2 as organic compounds using solar energy mainly by the reductive pentose phosphate cycle (also called Calvin cycle, Calvin-Benson cycle, or Calvin-Benson-Bassham cycle). There are, at least, five additional carbon fixation pathways known to exist in autotrophic bacteria and archaea, which differ in reducing compounds, energy source, and oxygen sensitivity of enzymes. (i) The reductive citric acid cycle (Arnon-Buchanan cycle) is found in microaerophiles and anaerobes, such as green sulfur bacteria. In one complete turn of this cycle, four molecules of CO2 are fixed by the enzymes that are sensitive to oxygen, resulting in the production of one molecule of oxaloacetate, which is itself an intermediate of the cycle. (ii) The reductive acetyl-CoA pathway (Wood-Ljungdahl pathway) is found in strictly anaerobic bacteria and archaea (Proteobacteria, Planctomycetes, Spirochaetes, and Euryarchaeota), some of which are methane-forming. A bifunctional enzyme, carbon monoxide dehydrogenase/acetyl-CoA synthase, catalyzes the reactions from CO2 to CO and from CO2 to a methyl group, and then to generate acetyl-CoA. (iii) The 3-hydroxypropionate bicycle is found in some green non-sulphur bacteria of the family Chloroflexaceae. In one complete turn of this bicycle, three molecules of bicarbonate are converted into one molecule of pyruvate. In addition, this bicycle provides the secondary benefit of useful intermediates for biosynthesis: acetyl-CoA, glyoxylate, and succinyl-CoA. (iv) The hydroxypropionate-hydroxybutyrate cycle is found in aerobic Crenarchaeota, Acidianus, Metallosphaera, and Sulfolobales. Some of the intermediates and the carboxylation reactions are the same as in the 3-hydroxypropionate bicycle. One complete turn of this cycle generates two molecules of acetyl-CoA, one of which is reutilized in the the cycle and the other is removed for cell material biosynthesis. (v) The dicarboxylate-hydroxybutyrate cycle was named after its intermediates: succinate (a kind of dicarboxylate) and hydroxybutyrate. This cycle has been found only in Ignicoccus hospitals, a strictly anaerobic hyperthermophilic archaea. Recent genome study suggests that this cycle may exist in Desulfurococcales (to which Ignicoccus belongs) and Thermoproteales (a taxon close to the origin of archaea). The first half of the cycle, from acetyl-CoA to succinate-CoA, corresponds to the reductive citric acid cycle and the latter half of the cycle, from succinate-CoA to two molecules of acetyl-CoA, corresponds to the hydroxypropionate-hydroxybutyrate cycle.

Phosphate acetyltransferase-acetate kinase pathway, acetyl-CoA => acetate (module M00579, complete in this genome)
1) Acetyl-CoA <=> Acetyl phosphate. Acetyl-CoA + Orthophosphate <=> CoA + Acetyl phosphate (R00230, EC 2.3.1.8). Catalysed by phosphate acetyltransferase: lhe_0714.
2) Acetyl phosphate <=> Acetate. ATP + Acetate <=> ADP + Acetyl phosphate (R00315, EC 2.7.2.1). Catalysed by acetate kinase: lhe_0503, lhe_0745, lhe_1066.

Further reactions
  Acetyl-CoA => Malonyl-CoA. ATP + Acetyl-CoA + HCO3- <=> ADP + Orthophosphate + Malonyl-CoA (R00742, EC 6.4.1.2). Catalysed by acetyl-CoA carboxylase, biotin carboxylase subunit: lhe_0290; acetyl-CoA carboxylase carboxyl transferase subunit alpha: lhe_0292; acetyl-CoA carboxylase carboxyl transferase subunit beta: lhe_0291; acetyl-CoA carboxylase biotin carboxyl carrier protein: lhe_0288.
  Fumarate <=> (S)-Malate. (S)-Malate <=> Fumarate + H2O (R01082, EC 4.2.1.2). Catalysed by fumarate hydratase, class II: lhe_0910.
  Acetoacetyl-CoA => Acetyl-CoA. 2 Acetyl-CoA <=> CoA + Acetoacetyl-CoA (R00238, EC 2.3.1.9). Catalysed by acetyl-CoA C-acetyltransferase: lhe_0590.
  Formate + Tetrahydrofolate => 10-Formyltetrahydrofolate. Tetrahydrofolate + Formate + ATP <=> ADP + Orthophosphate + 10-Formyltetrahydrofolate (R00943, EC 6.3.4.3). Catalysed by formate--tetrahydrofolate ligase: lhe_1141, lhe_1433.
  10-Formyltetrahydrofolate => 5,10-Methenyltetrahydrofolate. 5,10-Methenyltetrahydrofolate + H2O <=> 10-Formyltetrahydrofolate + H+ (R01655, EC 3.5.4.9). Catalysed by methylenetetrahydrofolate dehydrogenase (NADP+) / methenyltetrahydrofolate cyclohydrolase: lhe_1337, lhe_1338.
  5,10-Methenyltetrahydrofolate => 5,10-Methylenetetrahydrofolate. 5,10-Methylenetetrahydrofolate + NADP+ <=> 5,10-Methenyltetrahydrofolate + NADPH (R01220, EC 1.5.1.5). Catalysed by methylenetetrahydrofolate dehydrogenase (NADP+) / methenyltetrahydrofolate cyclohydrolase: lhe_1337, lhe_1338.
  5,10-Methylenetetrahydrofolate => 5-Methyltetrahydrofolate. 5-Methyltetrahydrofolate + NAD+ <=> 5,10-Methylenetetrahydrofolate + NADH + H+ (R07168, EC 1.5.1.54). Catalysed by methylenetetrahydrofolate reductase (NADH): lhe_0298.

Modules complete in this genome
  Phosphate acetyltransferase-acetate kinase pathway, acetyl-CoA => acetate (M00579)
